A KEGG organism pathway
Organism: Microbacterium resistens (Prokaryotes > Bacteria > Actinomycetota > Microbacterium)
Genes are placed on KEGG's reference pathway by orthology. The organism may not use every step.

Reaction sequence 1:
(1) L-Aspartate => 4-Phospho-L-aspartate. ATP + L-Aspartate <=> ADP + 4-Phospho-L-aspartate (R00480, EC 2.7.2.4). Catalysed by aspartate kinase: K8F61_18355.
(2) 4-Phospho-L-aspartate => L-Aspartate 4-semialdehyde. L-Aspartate 4-semialdehyde + Orthophosphate + NADP+ <=> 4-Phospho-L-aspartate + NADPH + H+ (R02291, EC 1.2.1.11). Catalysed by aspartate-semialdehyde dehydrogenase: K8F61_18370.
(3) L-Aspartate 4-semialdehyde => (2S,4S)-4-Hydroxy-2,3,4,5-tetrahydrodipicolinate. L-Aspartate 4-semialdehyde + Pyruvate <=> (2S,4S)-4-Hydroxy-2,3,4,5-tetrahydrodipicolinate + H2O (R10147, EC 4.3.3.7). Catalysed by 4-hydroxy-tetrahydrodipicolinate synthase: dapA (K8F61_06860).
(4) (2S,4S)-4-Hydroxy-2,3,4,5-tetrahydrodipicolinate => 2,3,4,5-Tetrahydrodipicolinate. 2,3,4,5-Tetrahydrodipicolinate + NAD+ + H2O <=> (2S,4S)-4-Hydroxy-2,3,4,5-tetrahydrodipicolinate + NADH + H+ (R04198, EC 1.17.1.8). Catalysed by 4-hydroxy-tetrahydrodipicolinate reductase: dapB (K8F61_06925). Alternatively: 2,3,4,5-Tetrahydrodipicolinate + NADP+ + H2O <=> (2S,4S)-4-Hydroxy-2,3,4,5-tetrahydrodipicolinate + NADPH + H+ (R04199, EC 1.17.1.8). Catalysed by 4-hydroxy-tetrahydrodipicolinate reductase: dapB.
(5) 2,3,4,5-Tetrahydrodipicolinate => N-Succinyl-2-L-amino-6-oxoheptanedioate. Succinyl-CoA + 2,3,4,5-Tetrahydrodipicolinate + H2O <=> CoA + N-Succinyl-2-L-amino-6-oxoheptanedioate (R04365, EC 2.3.1.117). Catalysed by 2,3,4,5-tetrahydropyridine-2,6-dicarboxylate N-succinyltransferase: dapD (K8F61_01355).
(6) N-Succinyl-2-L-amino-6-oxoheptanedioate <=> N-Succinyl-LL-2,6-diaminoheptanedioate. N-Succinyl-LL-2,6-diaminoheptanedioate + 2-Oxoglutarate <=> N-Succinyl-2-L-amino-6-oxoheptanedioate + L-Glutamate (R04475, EC 2.6.1.17). Catalysed by acetylornithine/N-succinyldiaminopimelate aminotransferase: K8F61_01835; N-succinyldiaminopimelate aminotransferase: K8F61_01520.
(7) N-Succinyl-LL-2,6-diaminoheptanedioate => LL-2,6-Diaminoheptanedioate. N-Succinyl-LL-2,6-diaminoheptanedioate + H2O <=> Succinate + LL-2,6-Diaminoheptanedioate (R02734, EC 3.5.1.18). Catalysed by succinyl-diaminopimelate desuccinylase: dapE (K8F61_01360), K8F61_08705.
(8) LL-2,6-Diaminoheptanedioate <=> meso-2,6-Diaminoheptanedioate (R02735, EC 5.1.1.7). Catalysed by diaminopimelate epimerase: dapF (K8F61_06780).
(9) meso-2,6-Diaminoheptanedioate => L-Lysine. meso-2,6-Diaminoheptanedioate <=> L-Lysine + CO2 (R00451, EC 4.1.1.20). Catalysed by diaminopimelate decarboxylase: lysA (K8F61_07395).

Further reactions:
2-Oxoadipate <=> L-2-Aminoadipate. L-2-Aminoadipate + 2-Oxoglutarate <=> 2-Oxoadipate + L-Glutamate (R01939, EC 2.6.1.39). Catalysed by 2-aminoadipate transaminase: K8F61_06660.
meso-2,6-Diaminoheptanedioate => UDP-N-acetylmuramoyl-L-alanyl-gamma-D-glutamyl-meso-2,6-diaminopimelate. ATP + UDP-N-acetylmuramoyl-L-alanyl-D-glutamate + meso-2,6-Diaminoheptanedioate <=> ADP + Orthophosphate + UDP-N-acetylmuramoyl-L-alanyl-gamma-D-glutamyl-meso-2,6-diaminopimelate (R02788, EC 6.3.2.13). Catalysed by UDP-N-acetylmuramoyl-L-alanyl-D-glutamate--2,6-diaminopimelate ligase: K8F61_00425.
UDP-N-acetylmuramoyl-L-alanyl-gamma-D-glutamyl-meso-2,6-diaminopimelate => UDP-N-acetylmuramoyl-L-alanyl-D-glutamyl-6-carboxy-L-lysyl-D-alanyl-D-alanine. ATP + UDP-N-acetylmuramoyl-L-alanyl-gamma-D-glutamyl-meso-2,6-diaminopimelate + D-Alanyl-D-alanine <=> ADP + Orthophosphate + UDP-N-acetylmuramoyl-L-alanyl-D-glutamyl-6-carboxy-L-lysyl-D-alanyl-D-alanine (R04617, EC 6.3.2.10). Catalysed by UDP-N-acetylmuramoyl-tripeptide--D-alanyl-D-alanine ligase: K8F61_02465.
L-Homoserine <=> L-Aspartate 4-semialdehyde. L-Homoserine + NAD+ <=> L-Aspartate 4-semialdehyde + NADH + H+ (R01773, EC 1.1.1.3). Catalysed by homoserine dehydrogenase: K8F61_07390.
L-Homoserine <=> L-Aspartate 4-semialdehyde. L-Homoserine + NADP+ <=> L-Aspartate 4-semialdehyde + NADPH + H+ (R01775, EC 1.1.1.3). Catalysed by homoserine dehydrogenase: K8F61_07390.

Name of this pathway: Lysine biosynthesis - Microbacterium resistens
KEGG pathway mrn00300
Class: Metabolism > Amino acid metabolism

Modules complete in this genome:
Lysine biosynthesis, succinyl-DAP pathway, aspartate => lysine (M00016)
